L-arginine biosynthesis in Vanessa tameamea

Class: Amino-acid biosynthesis. Proteins placed by automatic annotation (unreviewed entries).

Sub-pathway: L-arginine from L-ornithine and carbamoyl phosphate
Step 2 of 3: argininosuccinate synthase (EC 6.3.4.5). Genes: LOC113392749 (A0A8B8HJY3)
  L-citrulline + L-aspartate + ATP = 2-(N(omega)-L-arginino)succinate + AMP + diphosphate + H(+) [RHEA:10932]
